Adenosylcobalamin biosynthesis in Thermococcus celer Vu 13 = JCM 8558

Class: Cofactor biosynthesis. Proteins placed by automatic annotation (unreviewed entries).

Sub-pathway: adenosylcobalamin from cob(II)yrinate a,c-diamide
Step 7 of 7: adenosylcobinamide-GDP ribazoletransferase (EC 2.7.8.26). Genes: cobS (A3L02_03930, A0A218P1G5)
  alpha-ribazole 5'-phosphate + adenosylcob(III)inamide-GDP = adenosylcob(III)alamin 5'-phosphate + GMP + H(+) [RHEA:23560]
  alpha-ribazole + adenosylcob(III)inamide-GDP = adenosylcob(III)alamin + GMP + H(+) [RHEA:16049]

Not placed at a step:
Other members. Genes: cobQ (A3L02_03910, A0A218P1E8), cobD (A3L02_03950, A0A218P1G8)
